Organism: Rhodotorula taiwanensis. Proteins placed by automatic annotation (unreviewed entries).

Member: molybdopterin molybdotransferase (EC 2.10.1.1); molybdopterin adenylyltransferase (EC 2.7.7.75). Genes: BMF94_1199 (A0A2S5BFN4)
  adenylyl-molybdopterin + molybdate = Mo-molybdopterin + AMP + H(+) [RHEA:35047]
  molybdopterin + ATP + H(+) = adenylyl-molybdopterin + diphosphate [RHEA:31331]
Member: cyclic pyranopterin monophosphate synthase (EC 4.6.1.17); GTP 3',8-cyclase (EC 4.1.99.22). Genes: BMF94_0145 (A0A2S5BJE9)
  (8S)-3',8-cyclo-7,8-dihydroguanosine 5'-triphosphate = cyclic pyranopterin phosphate + diphosphate [RHEA:49580]
  GTP + AH2 + S-adenosyl-L-methionine = (8S)-3',8-cyclo-7,8-dihydroguanosine 5'-triphosphate + 5'-deoxyadenosine + L-methionine + A + H(+) [RHEA:49576]
Other members. Genes: BMF94_3676 (A0A2S5B9E8)

Pathway: molybdopterin biosynthesis (cofactor biosynthesis) in Rhodotorula taiwanensis.
